Protoporphyrin-IX biosynthesis in Saccharolobus shibatae

Class: Porphyrin-containing compound metabolism. Proteins placed by automatic annotation (unreviewed entries).

Sub-pathway: 5-aminolevulinate from L-glutamyl-tRNA(Glu)
Step 1 of 2: glutamyl-tRNA reductase (EC 1.2.1.70). Genes: hemA (J5U22_00080, A0A8F5BXZ8)
  (S)-4-amino-5-oxopentanoate + tRNA(Glu) + NADP(+) = L-glutamyl-tRNA(Glu) + NADPH + H(+) [RHEA:12344]
Step 2 of 2: glutamate-1-semialdehyde 2,1-aminomutase (EC 5.4.3.8). Genes: hemL (J5U22_00078, A0A8F5GV09)
  (S)-4-amino-5-oxopentanoate = 5-aminolevulinate [RHEA:14265]

Sub-pathway: coproporphyrinogen-III from 5-aminolevulinate
Step 1 of 4: porphobilinogen synthase (EC 4.2.1.24). Genes: J5U22_00079 (A0A8F5BY17)
  2 5-aminolevulinate = porphobilinogen + 2 H2O + H(+) [RHEA:24064]
Step 3 of 4: uroporphyrinogen-III synthase (EC 4.2.1.75). Genes: J5U22_00076 (A0A8F5GUW4)
  hydroxymethylbilane = uroporphyrinogen III + H2O [RHEA:18965]
